# Valine, leucine and isoleucine degradation - Roseobacter algicola (ex Choi et al. 2025) (nom. illeg.)
KEGG pathway ralg00280
Organism: Roseobacter algicola (ex Choi et al. 2025) (nom. illeg.) (Prokaryotes > Bacteria > Alphaproteobacteria > Roseobacter)
Genes are placed on KEGG's reference pathway by orthology. The organism may not use every step.
Only part of this genome's gene assignments is listed here.
Class: Metabolism > Amino acid metabolism

Reactions
  Enzyme N6-(dihydrolipoyl)lysine => Enzyme N6-(lipoyl)lysine. Enzyme N6-(dihydrolipoyl)lysine + NAD+ <=> Enzyme N6-(lipoyl)lysine + NADH + H+ (R07618, EC 1.8.1.4). Catalysed by dihydrolipoyl dehydrogenase: lpdA (AB4K19_002055), lpdA (AB4K19_005450).
  3-Methylcrotonyl-CoA => 3-Methylglutaconyl-CoA. ATP + 3-Methylcrotonyl-CoA + HCO3- <=> ADP + Orthophosphate + 3-Methylglutaconyl-CoA (R04138, EC 6.4.1.4). Catalysed by 3-methylcrotonyl-CoA carboxylase beta subunit: AB4K19_009245.
  (R)-Methylmalonyl-CoA <=> Succinyl-CoA (R00833, EC 5.4.99.2). Catalysed by methylmalonyl-CoA mutase: scpA (AB4K19_011120).
  (S)-3-Hydroxyisobutyrate <=> (S)-Methylmalonate semialdehyde. (S)-3-Hydroxyisobutyrate + NAD+ <=> (S)-Methylmalonate semialdehyde + NADH + H+ (R05066, EC 1.1.1.31). Catalysed by 3-hydroxyisobutyrate dehydrogenase: mmsB (AB4K19_005475).
  2-Methyl-3-oxopropanoate => Propanoyl-CoA. 2-Methyl-3-oxopropanoate + CoA + NAD+ <=> Propanoyl-CoA + CO2 + NADH + H+ (R00922, EC 1.2.1.27). Catalysed by malonate-semialdehyde dehydrogenase (acetylating) / methylmalonate-semialdehyde dehydrogenase: AB4K19_005490.
